# Monobactam biosynthesis - Thermoflexus hugenholtzii
KEGG pathway thug00261
Organism: Thermoflexus hugenholtzii (Prokaryotes > Bacteria > Chloroflexota > Thermoflexus)
Genes are placed on KEGG's reference pathway by orthology. The organism may not use every step.
Only part of this genome's gene assignments is listed here.
Class: Metabolism > Biosynthesis of other secondary metabolites

[Reactions]
Pyruvate + L-Aspartate 4-semialdehyde => (2S,4S)-4-Hydroxy-2,3,4,5-tetrahydrodipicolinate. L-Aspartate 4-semialdehyde + Pyruvate <=> (2S,4S)-4-Hydroxy-2,3,4,5-tetrahydrodipicolinate + H2O (R10147, EC 4.3.3.7). Catalysed by 4-hydroxy-tetrahydrodipicolinate synthase: dapA (KNN16_07285).

[Other genes on the map]
asd (KNN16_14245): aspartate-semialdehyde dehydrogenase [K00133; EC 1.2.1.11]
